7-cyano-7-deazaguanine biosynthesis in Maribacter cobaltidurans

Class: Purine metabolism. Proteins placed by automatic annotation (unreviewed entries).

Member: 6-carboxytetrahydropterin synthase (EC 4.1.2.50). Genes: CJ263_08860 (A0A223V535), CJ263_14445 (A0A223V7Q7)
  7,8-dihydroneopterin 3'-triphosphate + H2O = 6-carboxy-5,6,7,8-tetrahydropterin + triphosphate + acetaldehyde + 2 H(+) [RHEA:27966]
Member: 7-carboxy-7-deazaguanine synthase (EC 4.3.99.3). Genes: queE (CJ263_03310, A0A223V1T3)
  6-carboxy-5,6,7,8-tetrahydropterin + H(+) = 7-carboxy-7-carbaguanine + NH4(+) [RHEA:27974]
